Exchange and demand reactions in Comamonas badia DSM 17552
Subsystem of EMBL GEMs Comamonas badia DSM 17552, a genome-scale metabolic model of Comamonas badia DSM 17552. It holds 122 reactions.

Boundary reactions, extracellular space, both ways: (S)-Propane-1,2-diol; D-Glucose; H2O; H+; 2-Phosphoglycolate; 3,4-Dihydroxybenzoate; L-Leucine; 3-Methylbutanoic acid; L-alanine-D-glutamate-meso-2,6-diaminoheptanedioate; 4-Hydroxybenzoate; L-Alanine; Chloride; L-alanine-D-glutamate-meso-2,6-diaminoheptanedioate-D-alanine; 4-Aminobutanoate; Acetaldehyde; Acetate; Phosphate; Ammonium; Adenine; L-Glutamine; L-Threonine; L-Arginine; N-Acetyl-D-glucosamine(anhydrous)N-Acetylmuramic acid; Fe3+; L-Lysine; Ornithine; L-Phenylalanine; Arsenite; Arsenate; Potassium; L-Proline; Methanol; Butanesulfonate; Butyrate (n-C4:0); Benzoate; Calcium; 1,5-Diaminopentane; Choline sulfate; Citrate; Magnesium; Mn2+; Co2+; Zinc; Succinate; Formate; Cold adapted KDO(2)-lipid (A); CO2; Coniferol; Cu2+; Cu+; O2; L-Glutamate; Decanoate (n-C10:0); 2-3-dihydroxybenzoylserine trimer-Fe-III; Dimethyl sulfide; Dimethyl sulfoxide; D-Serine; Phosphoethanolamine KDO(2)-lipid (A); D-Galacturonate; Ethanol; H2; Fe2+; Enterochelin; Formamide; D-Fructose; Sn-Glycero-3-phosphoethanolamine; Glycerophosphoglycerol; D-Gluconate; D-Glucuronate; Glycerol 3-phosphate; Glycine betaine; Glycerol; Guanine; Hydrogen sulfide; 3-hydroxycinnamic acid; 4-Hydroxyphenylacetate; 3-(3-hydroxy-phenyl)propionate; Hypoxanthine; Taurine; L-Isoleucine; Myo-Inositol; KDO(2)-lipid IV(A); KDO(2)-lipid (A); D-Malate; Molybdate; Methanesulfonate; Nicotinamide; Nitrite; Nitrate; Undecaprenyl diphosphate galactose-rhamnose-mannose-abequose-acetyl; Octanoate (n-C8:0); Phenylacetic acid; (R)-Pantothenate; Propionate (n-C3:0); L-Prolinylglycine; Putrescine; P-methyltoluene; Pyruvate; Sulfate; Urate; L-Tryptophan; L-Valine; Spermidine; Urea; D-Ribose; D-Sorbitol; Shikimate; Sulfite; Sulfur; Toluene; Thiosulfate; Uracil; Xanthine; Xanthosine; L-Xylulose.

Boundary reactions, cytosol, leaves the system: 2-Octaprenyl-6-hydroxyphenol; 4-Hydroxy-benzyl alcohol; 5'-deoxyribose; Bis-molybdopterin guanine dinucleotide; Heme O; Lipoate (protein bound); Siroheme.